# Aminoacyl-tRNA biosynthesis - Acidianus sulfidivorans
KEGG pathway asul00970
Organism: Acidianus sulfidivorans (Prokaryotes > Archaea > Thermoproteota > Acidianus)
The steps and any description are KEGG's general ones. This genome's genes are matched to them by orthology.
Only part of this genome's gene assignments is listed here.
Class: Genetic Information Processing > Translation

## Reactions
* L-Aspartate => L-Aspartyl-tRNA(Asn). ATP + L-Aspartate + tRNA(Asn) <=> AMP + Diphosphate + L-Aspartyl-tRNA(Asn) (R03647, EC 6.1.1.23). Catalysed by nondiscriminating aspartyl-tRNA synthetase: aspS (DFR86_07175).
* L-Asparaginyl-tRNA(Asn) => L-Aspartyl-tRNA(Asn). L-Asparaginyl-tRNA(Asn) + L-Glutamate + Orthophosphate + ADP <=> L-Aspartyl-tRNA(Asn) + L-Glutamine + ATP + H2O (R04212, EC 6.3.5.6). Catalysed by aspartyl-tRNA(Asn)/glutamyl-tRNA(Gln) amidotransferase subunit B: gatB (DFR86_06290); aspartyl-tRNA(Asn)/glutamyl-tRNA(Gln) amidotransferase subunit C: gatC (DFR86_09800).
* Glutaminyl-tRNA => L-Glutamyl-tRNA(Gln). Glutaminyl-tRNA + L-Glutamate + Orthophosphate + ADP <=> L-Glutamyl-tRNA(Gln) + L-Glutamine + ATP + H2O (R03905, EC 6.3.5.7). Catalysed by aspartyl-tRNA(Asn)/glutamyl-tRNA(Gln) amidotransferase subunit B: gatB; aspartyl-tRNA(Asn)/glutamyl-tRNA(Gln) amidotransferase subunit C: gatC; glutamyl-tRNA(Gln) amidotransferase subunit E: gatE (DFR86_09695); glutamyl-tRNA(Gln) amidotransferase subunit D: gatD (DFR86_09700).
* Glycine => Glycyl-tRNA(Gly). ATP + Glycine + tRNA(Gly) <=> AMP + Diphosphate + Glycyl-tRNA(Gly) (R03654, EC 6.1.1.14). Catalysed by glycyl-tRNA synthetase: glyS (DFR86_05915).
* L-Leucine => L-Leucyl-tRNA. ATP + L-Leucine + tRNA(Leu) <=> AMP + Diphosphate + L-Leucyl-tRNA (R03657, EC 6.1.1.4). Catalysed by leucyl-tRNA synthetase: leuS (DFR86_01400), leuS (DFR86_08535).
* L-Lysine => L-Lysyl-tRNA. ATP + L-Lysine + tRNA(Lys) <=> AMP + Diphosphate + L-Lysyl-tRNA (R03658, EC 6.1.1.6). Catalysed by lysyl-tRNA synthetase, class II: lysS (DFR86_05865).
* L-Phenylalanine => L-Phenylalanyl-tRNA(Phe). ATP + L-Phenylalanine + tRNA(Phe) <=> AMP + Diphosphate + L-Phenylalanyl-tRNA(Phe) (R03660, EC 6.1.1.20). Catalysed by phenylalanyl-tRNA synthetase alpha chain: DFR86_05670.
* L-Serine => L-Seryl-tRNA(Ser). ATP + L-Serine + tRNA(Ser) <=> AMP + Diphosphate + L-Seryl-tRNA(Ser) (R03662, EC 6.1.1.11). Catalysed by seryl-tRNA synthetase: serS (DFR86_08475).
* L-Aspartate => L-Aspartyl-tRNA(Asp). tRNA(Asp) + L-Aspartate + ATP <=> L-Aspartyl-tRNA(Asp) + Diphosphate + AMP (R05577, EC 6.1.1.23). Catalysed by nondiscriminating aspartyl-tRNA synthetase: aspS.
* L-Serine => L-Seryl-tRNA(Sec). ATP + L-Serine + tRNA(Sec) <=> AMP + Diphosphate + L-Seryl-tRNA(Sec) (R08218, EC 6.1.1.11). Catalysed by seryl-tRNA synthetase: serS.

## Other genes on the map
* DFR86_02700: tRNA-Glu [K14224]
